L-tryptophan degradation via kynurenine pathway in Paraburkholderia phenazinium

Class: Amino-acid degradation. Proteins placed by automatic annotation (unreviewed entries).

Sub-pathway: L-kynurenine from L-tryptophan
Step 1 of 2: tryptophan 2,3-dioxygenase (EC 1.13.11.11). Genes: kynA (SAMN05444165_5717, A0A1N6L2L5)
  L-tryptophan + O2 = N-formyl-L-kynurenine [RHEA:24536]
Step 2 of 2: arylformamidase (EC 3.5.1.9). Genes: kynB (SAMN05444165_5715, A0A1N6L300)
  N-formyl-L-kynurenine + H2O = L-kynurenine + formate + H(+) [RHEA:13009]
